Organism: Chenopodium quinoa
Source: MapMan bin assignment (MapMan store resource 546)

Genes assigned to this bin (11):
aur62013556-ra, aur62026725-ra, aur62013568-ra, aur62026724-ra, aur62013026-ra, aur62013567-ra, aur62026727-ra, aur62013555-ra, aur62026728-ra, aur62026723-ra, aur62043664-ra

MapMan bin: Solute transport > carrier-mediated transport > VIT family > iron cation transporter (VTL)
Identifier: 24.2.12.3
Parent bin: Solute transport > carrier-mediated transport > VIT family
